Methane metabolism - Staphylococcus xylosus SMQ-121
KEGG pathway sxl00680
Organism: Staphylococcus xylosus SMQ-121 (Prokaryotes > Bacteria > Bacilli > Staphylococcus)
Derived from the reference map by orthology, which does not show that the pathway is active here.
Class: Metabolism > Energy metabolism

Methane is metabolized principally by methanotrophs and methanogens in the global carbon cycle. Methanotrophs consume methane as the only source of carbon, while methanogens produce methane as a metabolic byproduct. Methylotrophs, which are microorganisms that can obtain energy for growth by oxidizing one-carbon compounds, such as methanol and methane, are situated between methanotrophs and methanogens. Methanogens can obtain energy for growth by converting a limited number of substrates to methane under anaerobic conditions. Three types of methanogenic pathways are known: CO2 to methane, methanol to methane, and acetate to methane. Methanogens use 2-mercaptoethanesulfonate (CoM; coenzyme M) as the terminal methyl carrier in methanogenesis and have four enzymes for CoM biosynthesis. Coenzyme B-Coenzyme M heterodisulfide reductase (Hdr), requiring for the final reaction steps of methanogenic pathway, is divided into two types: cytoplasmic HdrABC in most methanogens and membrane-bound HdrED in Methanosarcina species. In methanotrophs and methyltrophs methane is oxidized to form formaldehyde, which is at the diverging point for further oxidation to CO2 for energy source and assimilation for biosynthesis. There are three pathways that convert formaldehyde to C2 or C3 compounds: serine pathway, ribulose monophosphate pathway, and xylulose monophosphate pathway. The first two pathways are found in prokaryotes and the third is found in yeast. As a special case of methylotrophs, various amines can be used as carbon sources in trimethylamine metabolism.

## Formaldehyde assimilation, ribulose monophosphate pathway (module M00345, complete in this genome)
1. D-Ribulose 5-phosphate + Formaldehyde <=> D-arabino-Hex-3-ulose 6-phosphate (R05338, EC 4.1.2.43). Catalysed by 3-hexulose-6-phosphate synthase: SXYLSMQ121_2137.
2. D-arabino-Hex-3-ulose 6-phosphate <=> D-Fructose 6-phosphate (R05339, EC 5.3.1.27). Catalysed by 6-phospho-3-hexuloisomerase: SXYLSMQ121_2136.
3. D-Fructose 6-phosphate => D-Fructose 1,6-bisphosphate. ATP + D-Fructose 6-phosphate <=> ADP + D-Fructose 1,6-bisphosphate (R00756, EC 2.7.1.11). Catalysed by 6-phosphofructokinase 1: SXYLSMQ121_1106.
4. D-Fructose 1,6-bisphosphate <=> D-Glyceraldehyde 3-phosphate. D-Fructose 1,6-bisphosphate <=> Glycerone phosphate + D-Glyceraldehyde 3-phosphate (R01068, EC 4.1.2.13). Catalysed by fructose-bisphosphate aldolase, class I: SXYLSMQ121_0221; fructose-bisphosphate aldolase, class II: SXYLSMQ121_0793.

## Further reactions
- Glycine => L-Serine. 5,10-Methylenetetrahydrofolate + Glycine + H2O <=> Tetrahydrofolate + L-Serine (R00945, EC 2.1.2.1). Catalysed by glycine hydroxymethyltransferase: SXYLSMQ121_0805.
- 2-Phospho-D-glycerate <=> Phosphoenolpyruvate. 2-Phospho-D-glycerate <=> Phosphoenolpyruvate + H2O (R00658, EC 4.2.1.11). Catalysed by enolase 1/2/3: SXYLSMQ121_1915.
- Oxaloacetate => (S)-Malate. (S)-Malate + NAD+ <=> Oxaloacetate + NADH + H+ (R00342, EC 1.1.1.37). Catalysed by malate dehydrogenase: SXYLSMQ121_2005.
- Acetate <=> Acetyl phosphate. ATP + Acetate <=> ADP + Acetyl phosphate (R00315, EC 2.7.2.1). Catalysed by acetate kinase: SXYLSMQ121_1092.
- Acetyl phosphate <=> Acetyl-CoA. Acetyl-CoA + Orthophosphate <=> CoA + Acetyl phosphate (R00230, EC 2.3.1.8). Catalysed by phosphate acetyltransferase: SXYLSMQ121_2108.
- Acetate <=> Acetyl-CoA. ATP + Acetate + CoA <=> AMP + Diphosphate + Acetyl-CoA (R00235, EC 6.2.1.1). Catalysed by acetyl-CoA synthetase: SXYLSMQ121_1069, SXYLSMQ121_2442.
- (2R)-3-Sulfolactate => 3-Sulfopyruvate. (2R)-3-Sulfolactate + NAD+ <=> 3-Sulfopyruvate + NADH + H+ (R07136, EC 1.1.1.37). Catalysed by malate dehydrogenase: SXYLSMQ121_2005.
- D-Fructose 1,6-bisphosphate => D-Fructose 6-phosphate. D-Fructose 1,6-bisphosphate + H2O <=> D-Fructose 6-phosphate + Orthophosphate (R00762, EC 3.1.3.11). Catalysed by fructose-1,6-bisphosphatase III: SXYLSMQ121_0420.
- 3-Phospho-D-glycerate => 3-Phosphonooxypyruvate. 3-Phospho-D-glycerate + NAD+ <=> 3-Phosphonooxypyruvate + NADH + H+ (R01513, EC 1.1.1.95). Catalysed by D-3-phosphoglycerate dehydrogenase / 2-oxoglutarate reductase: SXYLSMQ121_1077.
- L-Serine => 5,10-Methylenetetrahydromethanopterin. L-Serine + 5,6,7,8-Tetrahydromethanopterin <=> 5,10-Methylenetetrahydromethanopterin + Glycine + H2O (R09099, EC 2.1.2.1). Catalysed by glycine hydroxymethyltransferase: SXYLSMQ121_0805.
- 2-Phospho-D-glycerate <=> 3-Phospho-D-glycerate (R01518, EC 5.4.2.11, 5.4.2.12). Catalysed by 2,3-bisphosphoglycerate-dependent phosphoglycerate mutase: SXYLSMQ121_0511, SXYLSMQ121_2379; 2,3-bisphosphoglycerate-independent phosphoglycerate mutase: SXYLSMQ121_1916.
- Formate => CO2. Formate + NAD+ <=> H+ + CO2 + NADH (R00519, EC 1.17.1.9). Catalysed by formate dehydrogenase major subunit: SXYLSMQ121_0634.

## Compounds on the reference map, across all species
CO2; Pyruvate; Acetyl-CoA; Acetate; Oxaloacetate; Glycine; Glyoxylate; Formate; L-Serine; Formaldehyde; Phosphoenolpyruvate; L-Tyrosine; D-Fructose 6-phosphate; Tetrahydrofolate; Glycerone phosphate; D-Glyceraldehyde 3-phosphate; Methanol; 5,10-Methylenetetrahydrofolate; (S)-Malate; Hydroxypyruvate; Glycerone; 3-Phospho-D-glycerate; D-Ribulose 5-phosphate; Methylamine; Acetyl phosphate; D-Xylulose 5-phosphate; CO; D-Glycerate; 2-Oxoadipate; D-Fructose 1,6-bisphosphate; Tyramine; Dimethylamine; Trimethylamine; Sulfoacetaldehyde; 2-Phospho-D-glycerate; Methanofuran; Coenzyme F420; Formylmethanofuran; O-Phospho-L-serine; S-Formylglutathione; N-Methyl-L-glutamate; Reduced coenzyme F420; Trimethylamine N-oxide; 5,6,7,8-Tetrahydromethanopterin; 5-Formyl-5,6,7,8-tetrahydromethanopterin; Methane; 3-Phosphonooxypyruvate; Coenzyme M; 2-(Methylthio)ethanesulfonate; 5,10-Methenyltetrahydromethanopterin; L-Malyl-CoA; 5,10-Methylenetetrahydromethanopterin; 5-Methyl-5,6,7,8-tetrahydromethanopterin; Coenzyme B; 5-Amino-6-(1-D-ribitylamino)uracil; Coenzyme M 7-mercaptoheptanoylthreonine-phosphate heterodisulfide; 3-Sulfopyruvate; D-arabino-Hex-3-ulose 6-phosphate; (2R)-O-Phospho-3-sulfolactate; (2R)-3-Sulfolactate; S-(Hydroxymethyl)glutathione; (R)-(Homo)2-citrate; 2-Oxopimelate; 2-Oxosuberate; 7-Oxoheptanoic acid; 7-Mercaptoheptanoic acid; 7-Mercaptoheptanoylthreonine; (-)-threo-Iso(homo)2-citrate; (R)-(Homo)3-citrate; (-)-threo-Iso(homo)3-citrate; 5-Methyl-H4SPT; Tetrahydrosarcinapterin; Coenzyme F420-3; Coenzyme F420-1; Coenzyme F420-0; 7,8-Didemethyl-8-hydroxy-5-deazariboflavin; (2S)-Lactyl-2-diphospho-5'-guanosine; (2S)-2-Phospholactate; cis-(Homo)2-aconitate; cis-(Homo)3-aconitate; gamma-Glutamyltyramine; (5-Formylfuran-3-yl)methyl phosphate; [5-(Aminomethyl)furan-3-yl]methyl phosphate; [5-(Aminomethyl)furan-3-yl]methyl diphosphate; (4-{4-[2-(gamma-L-Glutamylamino)ethyl]phenoxymethyl}furan-2-yl)methanamine; 5-Amino-5-(4-hydroxybenzyl)-6-(D-ribitylimino)-5,6-dihydrouracil; Dehydro coenzyme F420-0; Enolpyruvoyl-2-diphospho-5'-guanosine

## Modules complete in this genome
- Formaldehyde assimilation, ribulose monophosphate pathway (M00345)

## Related pathways
- Glycolysis / Gluconeogenesis; Pentose phosphate pathway; Glycine, serine and threonine metabolism; Lysine biosynthesis; Glyoxylate and dicarboxylate metabolism; Other carbon fixation pathways; Riboflavin metabolism; Folate biosynthesis; Nitrogen metabolism; Sulfur metabolism
